Hydrogen sulfide biosynthesis in Halocynthiibacter styelae

Class: Sulfur metabolism. Proteins placed by automatic annotation (unreviewed entries).

Sub-pathway: sulfite from sulfate
Step 1 of 3: sulfate adenylyltransferase (EC 2.7.7.4); adenylyl-sulfate kinase (EC 2.7.1.25). Genes: cysC (H1D41_07915, A0A8J7IIT6)
  sulfate + ATP + H(+) = adenosine 5'-phosphosulfate + diphosphate [RHEA:18133]
  adenosine 5'-phosphosulfate + ATP = 3'-phosphoadenylyl sulfate + ADP + H(+) [RHEA:24152]
